# Cutaneotrichosporon cavernicola HIS002

Carbohydrate-active enzymes of this genome, by CAZy family (locus or protein name [GenBank protein]).
Taxonomy ID: 279322
Lineage: cellular organisms; Eukaryota; Opisthokonta; Fungi; Dikarya; Basidiomycota; Agaricomycotina; Tremellomycetes; Trichosporonales; Trichosporonaceae; Cutaneotrichosporon
Glycoside Hydrolases (GH) in 98 proteins; GlycosylTransferases (GT) in 69 proteins; Polysaccharide Lyases (PL) in 8 proteins; Carbohydrate Esterases (CE) in 7 proteins; Auxiliary Activitys (AA) in 23 proteins; Carbohydrate-Binding Modules (CBM) in 30 proteins

GH1 (2): CcaverHIS002_0609270 [BEI86640.1]; CcaverHIS002_0210810 [BEI81921.1]
GH2 (3): CcaverHIS002_0405790 [BEI83975.1]; CcaverHIS002_0309840 (LacZ) [BEI83116.1]; CcaverHIS002_0208040 (Lac4) [BEI81644.1]
GH3 (3): CcaverHIS002_0112930 [BEI80764.1]; CcaverHIS002_0200660 [BEI80906.1]; CcaverHIS002_0103320 [BEI79803.1]
GH5 (10): CcaverHIS002_0701620 (ExgD) [BEI86816.1]; CcaverHIS002_0508350 (ExgA) [BEI85434.1]; CcaverHIS002_0110870 (ExgA) [BEI80558.1]; CcaverHIS002_0207070 (fragment) [BEI81547.1]; CcaverHIS002_0306910 (fragment) [BEI82823.1]; CcaverHIS002_0303620 [BEI82494.1]; CcaverHIS002_0107800 [BEI80251.1]; CcaverHIS002_0303930 [BEI82525.1]; CcaverHIS002_0504790 (Exg3) [BEI85078.1]; CcaverHIS002_0106440 [BEI80115.1]
GH9 (1): CcaverHIS002_0603810 [BEI86094.1]
GH13 (6): CcaverHIS002_0407290 [BEI84125.1]; CcaverHIS002_0112140 [BEI80685.1]; CcaverHIS002_0309510 [BEI83083.1]; CcaverHIS002_0309500 (CnxH) [BEI83082.1]; CcaverHIS002_0410590 [BEI84455.1]; CcaverHIS002_0202480 (Mal6) [BEI81088.1]
GH13+GH133 (1): CcaverHIS002_0304110 (Gdb1) [BEI82543.1]
GH13+GT5 (1): CcaverHIS002_0411070 [BEI84503.1]
GH15 (2): CcaverHIS002_0206910 [BEI81531.1]; CcaverHIS002_0406950 [BEI84091.1]
GH16 (8): CcaverHIS002_0602140 [BEI85927.1]; CcaverHIS002_0307230 [BEI82855.1]; CcaverHIS002_0501060 [BEI84705.1]; CcaverHIS002_0410040 [BEI84400.1]; CcaverHIS002_0105820 [BEI80053.1]; CcaverHIS002_0307990 [BEI82931.1]; CcaverHIS002_0110710 [BEI80542.1]; CcaverHIS002_0302400 [BEI82372.1]
GH17 (1): CcaverHIS002_0101690 (BtgC) [BEI79640.1]
GH18 (3): CcaverHIS002_0702430 [BEI86897.1]; CcaverHIS002_0102190 (Cht4) [BEI79690.1]; CcaverHIS002_0207020 [BEI81542.1]
GH20 (2): CcaverHIS002_0105480 (Nag1) [BEI80019.1]; CcaverHIS002_0109240 [BEI80395.1]
GH23 (1): CcaverHIS002_0304010 [BEI82533.1]
GH24 (3): CcaverHIS002_0106040 [BEI80075.1]; CcaverHIS002_0401830 [BEI83579.1]; CcaverHIS002_0106030 [BEI80074.1]
GH28 (3): CcaverHIS002_0607390 (RgxA) [BEI86452.1]; CcaverHIS002_0113290 (PgxC) [BEI80800.1]; CcaverHIS002_0301400 (PgaX) [BEI82272.1]
GH29 (1): CcaverHIS002_0210190 [BEI81859.1]
GH31 (4): CcaverHIS002_0602990 [BEI86012.1]; CcaverHIS002_0500190 [BEI84618.1]; CcaverHIS002_0501490 (Rot2) [BEI84748.1]; CcaverHIS002_0410010 [BEI84397.1]
GH32 (2): CcaverHIS002_0507100 (Inv1) [BEI85309.1]; CcaverHIS002_0400050 [BEI83401.1]
GH35 (1): CcaverHIS002_0400170 [BEI83413.1]
GH36 (2): CcaverHIS002_0102370 [BEI79708.1]; CcaverHIS002_0511010 [BEI85700.1]
GH37 (2): CcaverHIS002_0310620 (fragment) [BEI83194.1]; CcaverHIS002_0202970 (Nth1) [BEI81137.1]
GH38 (1): CcaverHIS002_0509550 (Ams1) [BEI85554.1]
GH43 (1): CcaverHIS002_0511000 [BEI85699.1]
GH43+CBM91 (1): CcaverHIS002_0400180 [BEI83414.1]
GH47 (3): CcaverHIS002_0211650 (Mns1) [BEI82005.1]; CcaverHIS002_0207520 [BEI81592.1]; CcaverHIS002_0302970 [BEI82429.1]
GH71 (4): CcaverHIS002_0304940 [BEI82626.1]; CcaverHIS002_0311930 [BEI83325.1]; CcaverHIS002_0311630 [BEI83295.1]; CcaverHIS002_0112540 [BEI80725.1]
GH72+CBM43 (1): CcaverHIS002_0106450 (Phr2) [BEI80116.1]
GH78 (1): CcaverHIS002_0609220 [BEI86635.1]
GH79 (2): CcaverHIS002_0603920 (fragment) [BEI86105.1]; CcaverHIS002_0503550 [BEI84954.1]
GH88 (1): CcaverHIS002_0402790 [BEI83675.1]
GH92 (1): CcaverHIS002_0407020 [BEI84098.1]
GH105 (1): CcaverHIS002_0602090 [BEI85922.1]
GH114 (2): CcaverHIS002_0609390 [BEI86652.1]; CcaverHIS002_0500650 (fragment) [BEI84664.1]
GH115 (1): CcaverHIS002_0511030 [BEI85702.1]
GH127 (1): CcaverHIS002_0603880 (Pet9) [BEI86101.1]
GH128 (3): CcaverHIS002_0402120 [BEI83608.1]; CcaverHIS002_0501030 [BEI84702.1]; CcaverHIS002_0511120 [BEI85711.1]
GH135 (1): CcaverHIS002_0609400 [BEI86653.1]
GH140 (2): CcaverHIS002_0211670 [BEI82007.1]; CcaverHIS002_0209000 (Bglc3) [BEI81740.1]
GH154 (1): CcaverHIS002_0607350 [BEI86448.1]
GH195 (1): CcaverHIS002_0407150 [BEI84111.1]
GHnc (3): CcaverHIS002_0602500 [BEI85963.1]; CcaverHIS002_0411430 [BEI84539.1]; CcaverHIS002_0210800 [BEI81920.1]
GT1 (8): CcaverHIS002_0100620 (Alg13) [BEI79533.1]; CcaverHIS002_0600060 [BEI85719.1]; CcaverHIS002_0110660 (Alg14) [BEI80537.1]; CcaverHIS002_0310220 (Mgpp2cl-1) [BEI83154.1]; CcaverHIS002_0505200 (Atg26) [BEI85119.1]; CcaverHIS002_0310690 [BEI83201.1]; CcaverHIS002_0509390 [BEI85538.1]; CcaverHIS002_0113360 [BEI80807.1]
GT2 (9): CcaverHIS002_0410810 [BEI84477.1]; CcaverHIS002_0103540 [BEI79825.1]; CcaverHIS002_0206740 [BEI81514.1]; CcaverHIS002_0403820 [BEI83778.1]; CcaverHIS002_0507790 (Dpm1) [BEI85378.1]; CcaverHIS002_0305850 [BEI82717.1]; CcaverHIS002_0111510 [BEI80622.1]; CcaverHIS002_0106670 (Chs3) [BEI80138.1]; CcaverHIS002_0302650 [BEI82397.1]
GT3 (1): CcaverHIS002_0608400 (Gsy1) [BEI86553.1]
GT4 (6): CcaverHIS002_0608310 (Alg11) [BEI86544.1]; CcaverHIS002_0606510 (Spt14) (fragment) [BEI86364.1]; CcaverHIS002_0606520 (Spt14) (fragment) [BEI86365.1]; CcaverHIS002_0609370 [BEI86650.1]; CcaverHIS002_0604070 [BEI86120.1]; CcaverHIS002_0110770 (Alg2) [BEI80548.1]
GT8 (2): CcaverHIS002_0604280 (Glg2) [BEI86141.1]; CcaverHIS002_0100060 [BEI79477.1]
GT15 (1): CcaverHIS002_0304710 [BEI82603.1]
GT20 (2): CcaverHIS002_0705480 [BEI87202.1]; CcaverHIS002_0604290 (Tps1) [BEI86142.1]
GT21 (1): CcaverHIS002_0608960 (Hsx11) [BEI86609.1]
GT22 (3): CcaverHIS002_0601210 (Alg9) [BEI85834.1]; CcaverHIS002_0404540 (Ecm39) (fragment) [BEI83850.1]; CcaverHIS002_0302480 (Gpi10) [BEI82380.1]
GT24 (1): CcaverHIS002_0608540 (Kre5) [BEI86567.1]
GT31 (2): CcaverHIS002_0607120 [BEI86425.1]; CcaverHIS002_0112410 [BEI80712.1]
GT32 (1): CcaverHIS002_0103220 [BEI79793.1]
GT33 (1): CcaverHIS002_0104300 (Alg1) [BEI79901.1]
GT35 (1): CcaverHIS002_0405350 (Gph1) [BEI83931.1]
GT39 (3): CcaverHIS002_0301790 (Pmt1) [BEI82311.1]; CcaverHIS002_0405080 (Pmt4) [BEI83904.1]; CcaverHIS002_0404750 (Pmt2) [BEI83871.1]
GT47 (2): CcaverHIS002_0506340 [BEI85233.1]; CcaverHIS002_0501700 [BEI84769.1]
GT48 (1): CcaverHIS002_0403740 (Fks1) [BEI83770.1]
GT50 (1): CcaverHIS002_0304390 (Gpi14) [BEI82571.1]
GT58 (1): CcaverHIS002_0211610 (Alg3) [BEI82001.1]
GT66 (1): CcaverHIS002_0411490 (Stt3) [BEI84545.1]
GT69 (3): CcaverHIS002_0602630 [BEI85976.1]; CcaverHIS002_0409200 [BEI84316.1]; CcaverHIS002_0410860 [BEI84482.1]
GT71 (2): CcaverHIS002_0705910 [BEI87245.1]; CcaverHIS002_0309550 [BEI83087.1]
GT76 (1): CcaverHIS002_0705060 (Gpi18) [BEI87160.1]
GT90 (7): CcaverHIS002_0607320 [BEI86445.1]; CcaverHIS002_0109410 [BEI80412.1]; CcaverHIS002_0408300 [BEI84226.1]; CcaverHIS002_0306810 [BEI82813.1]; CcaverHIS002_0406250 [BEI84021.1]; CcaverHIS002_0404550 [BEI83851.1]; CcaverHIS002_0308450 [BEI82977.1]
GT139 (1): CcaverHIS002_0701380 [BEI86792.1]
GTnc (6): CcaverHIS002_0704870 [BEI87141.1]; CcaverHIS002_0501720 (fragment) [BEI84771.1]; CcaverHIS002_0209910 [BEI81831.1]; CcaverHIS002_0500560 [BEI84655.1]; CcaverHIS002_0410410 [BEI84437.1]; CcaverHIS002_0110980 [BEI80569.1]
PL8 (1): CcaverHIS002_0102860 [BEI79757.1]
PL14 (3): CcaverHIS002_0310610 [BEI83193.1]; CcaverHIS002_0305370 (fragment) [BEI82669.1]; CcaverHIS002_0406900 [BEI84086.1]
PL35 (1): CcaverHIS002_0500530 [BEI84652.1]
PL38 (3): CcaverHIS002_0609290 [BEI86642.1]; CcaverHIS002_0411930 [BEI84589.1]; CcaverHIS002_0108410 [BEI80312.1]
CE4 (5): CcaverHIS002_0604720 [BEI86185.1]; CcaverHIS002_0109730 [BEI80444.1]; CcaverHIS002_0108370 [BEI80308.1]; CcaverHIS002_0410000 (Cda2) [BEI84396.1]; CcaverHIS002_0112040 [BEI80675.1]
CE9 (1): CcaverHIS002_0505920 (Nag2) [BEI85191.1]
AA1 (4): CcaverHIS002_0502310 [BEI84830.1]; CcaverHIS002_0200850 [BEI80925.1]; CcaverHIS002_0208110 [BEI81651.1]; CcaverHIS002_0406880 (Fet3) [BEI84084.1]
AA2 (1): CcaverHIS002_0200890 (fragment) [BEI80929.1]
AA3 (5): CcaverHIS002_0607610 [BEI86474.1]; CcaverHIS002_0404330 [BEI83829.1]; CcaverHIS002_0200950 [BEI80935.1]; CcaverHIS002_0402730 [BEI83669.1]; CcaverHIS002_0204020 [BEI81242.1]
AA4 (1): CcaverHIS002_0705560 [BEI87210.1]
AA5 (3): CcaverHIS002_0604150 [BEI86128.1]; CcaverHIS002_0409340 [BEI84330.1]; CcaverHIS002_0104650 [BEI79936.1]
AA6 (2): CcaverHIS002_0500920 [BEI84691.1]; CcaverHIS002_0209050 [BEI81745.1]
AA11 (1): CcaverHIS002_0108810 (fragment) [BEI80352.1]
AA12 (1): CcaverHIS002_0300060 [BEI82138.1]
AA14 (4): CcaverHIS002_0702040 [BEI86858.1]; CcaverHIS002_0200380 [BEI80878.1]; CcaverHIS002_0105370 [BEI80008.1]; CcaverHIS002_0404610 [BEI83857.1]
AAnc (1): CcaverHIS002_0607760 [BEI86489.1]
CBM13 (17): CcaverHIS002_0700540 (fragment) [BEI86708.1]; CcaverHIS002_0705570 [BEI87211.1]; CcaverHIS002_0705580 [BEI87212.1]; CcaverHIS002_0700520 [BEI86706.1]; CcaverHIS002_0700070 [BEI86661.1]; CcaverHIS002_0101530 [BEI79624.1]; CcaverHIS002_0206660 (fragment) [BEI81506.1]; CcaverHIS002_0301210 [BEI82253.1]; CcaverHIS002_0306020 (fragment) [BEI82734.1]; CcaverHIS002_0108600 [BEI80331.1]; CcaverHIS002_0400720 [BEI83468.1]; CcaverHIS002_0206650 [BEI81505.1]; CcaverHIS002_0309720 [BEI83104.1]; CcaverHIS002_0108740 [BEI80345.1]; CcaverHIS002_0505900 [BEI85189.1]; CcaverHIS002_0309890 [BEI83121.1]; CcaverHIS002_0105890 [BEI80060.1]
CBM13+CBM13+CBM13 (1): CcaverHIS002_0400710 [BEI83467.1]
CBM13+GH128 (1): CcaverHIS002_0500300 [BEI84629.1]
CBM18+GH16 (1): CcaverHIS002_0403990 (Utr2) [BEI83795.1]
CBM21 (2): CcaverHIS002_0102820 [BEI79753.1]; CcaverHIS002_0310660 [BEI83198.1]
CBM48 (2): CcaverHIS002_0704520 [BEI87106.1]; CcaverHIS002_0112220 (Gal83) [BEI80693.1]
CBM48+GH13 (1): CcaverHIS002_0509140 (Glc3) [BEI85513.1]
CBM50 (1): CcaverHIS002_0408980 [BEI84294.1]
CBM50+CBM50 (1): CcaverHIS002_0306440 [BEI82776.1]
CBM87+CE18 (1): CcaverHIS002_0609380 [BEI86651.1]